Organism: Salmonella enterica subsp. arizonae. Proteins placed by automatic annotation (unreviewed entries).

Sub-pathway: putrescine from agmatine
Step 1 of 1: agmatinase (EC 3.5.3.11). Genes: speB (NCTC7307_00947, A0A2X4THH9)
  agmatine + H2O = urea + putrescine [RHEA:13929]

Pathway: putrescine biosynthesis via agmatine pathway (amine and polyamine biosynthesis) in Salmonella enterica subsp. arizonae.
